MapMan bin: Protein biosynthesis > organelle machinery > plastidial ribosome > small ribosomal subunit proteome > component psRPS14
Species: Brassica oleracea
Database: MapMan bin assignment (PLAZA 5.0)
Identifier: 17.7.2.2.14
Parent bin: Protein biosynthesis > organelle machinery > plastidial ribosome > small ribosomal subunit proteome

Genes assigned to this bin (5):
- BolC7t41727H
- BolC9t56909H
- BolSC29t60455H
- BolSC45t60943H
- BolSC46t60990H
